Organism: Solanum tuberosum
Source: MapMan bin assignment (Mercator4 v7, UniTato)

Anti-viral RNA silencing (4):
Soltu.DM.02G012290, Soltu.DM.03G025990, Soltu.DM.02G012280, Soltu.DM.12G009620

Nuclear shuttle protein (NSP) nucleocytoplasmic trafficking (10):
Soltu.DM.04G014290, Soltu.DM.08G016990, Soltu.DM.07G001220, Soltu.DM.10G030310, Soltu.DM.04G001270, Soltu.DM.11G009480, Soltu.DM.12G024840, Soltu.DM.05G009130, Soltu.DM.05G001850, Soltu.DM.02G030250

Tobamovirus multiplication (13):
Soltu.DM.01G003300, Soltu.DM.01G044490, Soltu.DM.02G007540, Soltu.DM.02G019980, Soltu.DM.02G027630, Soltu.DM.03G005410, Soltu.DM.04G004340, Soltu.DM.06G018420, Soltu.DM.08G023040, Soltu.DM.10G000180, Soltu.DM.11G002560, Sotub09g016890, Sotub10g015910

Susceptibility factor *(EXA1) (1):
Soltu.DM.04G035210

Resistance factor *(BTR1) (2):
Soltu.DM.05G026140, Soltu.DM.11G004810

Cell-to-cell movement factor *(HVA22a/b/c) (2):
Soltu.DM.05G006070, Soltu.DM.03G030440

MapMan bin: External stimuli response > pathogen > virus infection
Identifier: 26.11.5
Parent bin: External stimuli response > pathogen
Child terms with annotated genes: External stimuli response > pathogen > virus infection > anti-viral RNA silencing (4); External stimuli response > pathogen > virus infection > nuclear shuttle protein (NSP) nucleocytoplasmic trafficking (10); External stimuli response > pathogen > virus infection > tobamovirus multiplication (13); External stimuli response > pathogen > virus infection > susceptibility factor *(EXA1) (1); External stimuli response > pathogen > virus infection > resistance factor *(BTR1) (2); External stimuli response > pathogen > virus infection > cell-to-cell movement factor *(HVA22a/b/c) (2)
